Pentose phosphate pathway in Struthidea cinerea

Class: Carbohydrate degradation. Proteins placed by automatic annotation (unreviewed entries).

Sub-pathway: D-ribose 5-phosphate from D-ribulose 5-phosphate (non-oxidative stage)
Step 1 of 1: ribose-5-phosphate isomerase (EC 5.3.1.6). Genes: Rpia (STRCIN_R13425, A0A7K8FB91)
  aldehydo-D-ribose 5-phosphate = D-ribulose 5-phosphate [RHEA:14657]

Sub-pathway: D-glyceraldehyde 3-phosphate and beta-D-fructose 6-phosphate from D-ribose 5-phosphate and D-xylulose 5-phosphate (non-oxidative stage)
Step 2 of 3: transaldolase (EC 2.2.1.2). Genes: Taldo1 (STRCIN_R13401, A0A7K8FSQ4)
  D-sedoheptulose 7-phosphate + D-glyceraldehyde 3-phosphate = D-erythrose 4-phosphate + beta-D-fructose 6-phosphate [RHEA:17053]

Sub-pathway: D-ribulose 5-phosphate from D-glucose 6-phosphate (oxidative stage)
Step 1 of 3: glucose-6-phosphate dehydrogenase (NADP(+)) (EC 1.1.1.49); glucose-6-phosphate dehydrogenase [NAD(P)(+)] (EC 1.1.1.363). Genes: G6pdx (STRCIN_R15066, A0A7K8FC74)
  D-glucose 6-phosphate + NADP(+) = 6-phospho-D-glucono-1,5-lactone + NADPH + H(+) [RHEA:15841]
Step 2 of 3: 6-phosphogluconolactonase (EC 3.1.1.31); glucose-6-phosphate dehydrogenase (NADP(+)) (EC 1.1.1.49); glucose-6-phosphate dehydrogenase [NAD(P)(+)] (EC 1.1.1.363); glucose 1-dehydrogenase [NAD(P)(+)] (EC 1.1.1.47). Genes: H6pd (STRCIN_R03299, A0A7K8EZ36)
  6-phospho-D-glucono-1,5-lactone + H2O = 6-phospho-D-gluconate + H(+) [RHEA:12556]
  D-glucose 6-phosphate + NADP(+) = 6-phospho-D-glucono-1,5-lactone + NADPH + H(+) [RHEA:15841]
  D-glucose 6-phosphate + NAD(+) = 6-phospho-D-glucono-1,5-lactone + NADH + H(+) [RHEA:38215]
  D-glucose + NADP(+) = D-glucono-1,5-lactone + NADPH + H(+) [RHEA:14405]
  2-deoxy-D-glucose 6-phosphate + NADP(+) = 2-deoxy-6-phospho-D-glucono-1,5-lactone + NADPH + H(+) [RHEA:62068]
  D-glucose 6-sulfate + NADP(+) = 6-sulfo-D-glucono-1,5-lactone + NADPH + H(+) [RHEA:62080]
  D-galactose 6-phosphate + NAD(+) = 6-phospho-D-galactono-1,5-lactone + NADH + H(+) [RHEA:62076]
  2-deoxy-D-glucose 6-phosphate + NAD(+) = 2-deoxy-6-phospho-D-glucono-1,5-lactone + NADH + H(+) [RHEA:62064]
  D-glucosamine 6-phosphate + NADP(+) = 2-amino-2-deoxy-6-phospho-D-glucono-1,5-lactone + NADPH + 2 H(+) [RHEA:62088]
  D-galactose 6-phosphate + NADP(+) = 6-phospho-D-galactono-1,5-lactone + NADPH + H(+) [RHEA:62072]
  D-glucose + NAD(+) = D-glucono-1,5-lactone + NADH + H(+) [RHEA:14293]
Step 3 of 3: phosphogluconate dehydrogenase (NADP(+)-dependent, decarboxylating) (EC 1.1.1.44). Genes: Pgd (STRCIN_R03304, A0A7K8EYS4)
  6-phospho-D-gluconate + NADP(+) = D-ribulose 5-phosphate + CO2 + NADPH [RHEA:10116]
